Organism: Arabidopsis thaliana
Source: MapMan bin assignment (MapMan store resource 532)

Genes assigned to this bin (6):
BPM6, BPM3, BPM5, BPM2, BPM4, BPM1

MapMan bin: Protein homeostasis > ubiquitin-proteasome system > ubiquitin-fold protein conjugation > Cullin-based ubiquitylation complexes > CUL3-BTB E3 ubiquitin ligase complexes > BTB/POZ substrate adaptor activities > substrate adaptor (BPM)
Identifier: 19.2.2.8.2.2.6
Parent bin: Protein homeostasis > ubiquitin-proteasome system > ubiquitin-fold protein conjugation > Cullin-based ubiquitylation complexes > CUL3-BTB E3 ubiquitin ligase complexes > BTB/POZ substrate adaptor activities
